Protoheme biosynthesis in Paenibacillus lutrae

Class: Porphyrin-containing compound metabolism. Proteins placed by automatic annotation (unreviewed entries).

Member: coproporphyrinogen III oxidase (coproporphyrin-forming) (EC 1.3.3.15). Genes: hemY (EDM21_13355, A0A7X3FIT8)
  coproporphyrinogen III + 3 O2 = coproporphyrin III + 3 H2O2 [RHEA:43436]
Member: coproporphyrin ferrochelatase (EC 4.99.1.9). Genes: cpfC (EDM21_13360, A0A7X3K013)
  Fe-coproporphyrin III + 2 H(+) = coproporphyrin III + Fe(2+) [RHEA:49572]
